Organism: Daucus carota
Source: MapMan bin assignment (PLAZA 5.0)

Protein (3):
DCAR_012783, DCAR_019442, DCAR_025741

Regulatory protein (2):
DCAR_011497 DCAR_014379

Regulatory protein (5):
DCAR_006507, DCAR_011203, DCAR_016486, DCAR_021568, DCAR_021684

Matrix polysaccharide-trafficking kinesin (3):
DCAR_025750, DCAR_019424, DCAR_025751

MapMan bin: Cell wall organisation > cellulose > cellulose synthase complex (CSC) > microtubule-dependent CSC insertion
Identifier: 21.1.1.4
Parent bin: Cell wall organisation > cellulose > cellulose synthase complex (CSC)
Child terms with annotated genes: Cell wall organisation > cellulose > cellulose synthase complex (CSC) > microtubule-dependent CSC insertion > microtubule-interacting protein (CC) (3); Cell wall organisation > cellulose > cellulose synthase complex (CSC) > microtubule-dependent CSC insertion > regulatory protein (CSI) (2); Cell wall organisation > cellulose > cellulose synthase complex (CSC) > microtubule-dependent CSC insertion > regulatory protein (CMU) (5); Cell wall organisation > cellulose > cellulose synthase complex (CSC) > microtubule-dependent CSC insertion > matrix polysaccharide-trafficking kinesin (FRA) (3)
